Organism: Allostigmatella erecta. Proteins placed by automatic annotation (unreviewed entries).

Sub-pathway: chorismate from D-erythrose 4-phosphate and phosphoenolpyruvate
Step 1 of 7: 3-deoxy-7-phosphoheptulonate synthase (EC 2.5.1.54). Genes: SAMN05443639_10979 (A0A1I0K3M7)
  D-erythrose 4-phosphate + phosphoenolpyruvate + H2O = 7-phospho-2-dehydro-3-deoxy-D-arabino-heptonate + phosphate [RHEA:14717]
Step 3 of 7: 3-dehydroquinate dehydratase (EC 4.2.1.10). Genes: SAMN05443639_108148 (A0A1I0JV15)
  3-dehydroquinate = 3-dehydroshikimate + H2O [RHEA:21096]
Step 6 of 7: 3-phosphoshikimate 1-carboxyvinyltransferase (EC 2.5.1.19). Genes: SAMN05443639_101730 (A0A1I0AL86)
  3-phosphoshikimate + phosphoenolpyruvate = 5-O-(1-carboxyvinyl)-3-phosphoshikimate + phosphate [RHEA:21256]
Step 7 of 7: chorismate synthase (EC 4.2.3.5). Genes: aroC (SAMN05443639_101728, A0A1I0AL97)
  5-O-(1-carboxyvinyl)-3-phosphoshikimate = chorismate + phosphate [RHEA:21020]

Pathway: chorismate biosynthesis (metabolic intermediate biosynthesis) in Allostigmatella erecta.
